Pectin degradation in Aurantimonas manganoxydans SI85-9A1

Class: Glycan metabolism. Proteins placed by automatic annotation (unreviewed entries).

Sub-pathway: 2-dehydro-3-deoxy-D-gluconate from pectin
Step 4 of 5: 5-dehydro-4-deoxy-D-glucuronate isomerase (EC 5.3.1.17). Genes: kduI (SI859A1_00053, Q1YDQ3)
  5-dehydro-4-deoxy-D-glucuronate = 3-deoxy-D-glycero-2,5-hexodiulosonate [RHEA:23896]
